# Protein homeostasis > autophagy > initiation complex

Organism: Zoysia japonica ssp. nagirizaki
Source: MapMan bin assignment (PLAZA 5.0)

Protein homeostasis > autophagy > initiation complex > kinase component ATG1 (2):
Zjn_sc00002.1.g16470.1.sm.mkhc, Zjn_sc00004.1.g14070.1.am.mkhc

Protein homeostasis > autophagy > initiation complex > accessory component ATG13 (6):
Zjn_sc00048.1.g00490.1.am.mk Zjn_sc00205.1.g00180.1.sm.mkhc Zjn_sc00007.1.g10940.1.am.mkhc Zjn_sc00022.1.g07300.1.am.mk Zjn_sc00056.1.g03560.1.sm.mk Zjn_sc00004.1.g05710.1.sm.mkhc

Protein homeostasis > autophagy > initiation complex > multifunctional scaffold component ATG11 (1):
- Zjn_sc00045.1.g02680.1.sm.mkhc

Identifier: 19.3.1
Parent bin: Protein homeostasis > autophagy
Child terms with annotated genes: Protein homeostasis > autophagy > initiation complex > kinase component ATG1 (2); Protein homeostasis > autophagy > initiation complex > accessory component ATG13 (6); Protein homeostasis > autophagy > initiation complex > multifunctional scaffold component ATG11 (1)
